A KEGG organism pathway
Organism: Bordetella petrii (Prokaryotes > Bacteria > Betaproteobacteria > Bordetella)
Projected from a reference pathway through KEGG orthologs, so not all of it need apply to this organism.

[Reactions]
Homogentisate => 4-Maleylacetoacetate. Homogentisate + Oxygen <=> 4-Maleylacetoacetate (R02519, EC 1.13.11.5). Catalysed by homogentisate 1,2-dioxygenase: hmgA (Bpet4016).
4-Maleylacetoacetate <=> 4-Fumarylacetoacetate (R03181, EC 5.2.1.2). Catalysed by maleylacetoacetate isomerase: Bpet0513, Bpet3146.
4-Fumarylacetoacetate => Fumarate + Acetoacetate. Acetoacetate + Fumarate <=> 4-Fumarylacetoacetate + H2O (R01364, EC 3.7.1.2). Catalysed by fumarylacetoacetase: fahA (Bpet4017).
Acrylic acid => Propenoyl-CoA. Acetyl-CoA + Acrylic acid <=> Acetate + Propenoyl-CoA (R05509, EC 2.8.3.12). Catalysed by glutaconate CoA-transferase, subunit A: gctA (Bpet3678); glutaconate CoA-transferase, subunit B: gctB (Bpet3679).
Acrylonitrile => Acrylamide. Acrylamide <=> Acrylonitrile + H2O (R05379, EC 4.2.1.84). Catalysed by nitrile hydratase subunit alpha: nthA (Bpet1416); nitrile hydratase subunit beta: nthB (Bpet1415).
Acrylamide => Acrylic acid. Acrylic acid + Ammonia <=> Acrylamide + H2O (R05551, EC 3.5.1.4). Catalysed by amidase: Bpet0288, Bpet3846.
Styrene-cis-2,3-dihydrodiol => 3-Vinylcatechol. Styrene-cis-2,3-dihydrodiol + NAD+ <=> 3-Vinylcatechol + NADH + H+ (R05354, EC 1.3.1.19). Catalysed by cis-1,2-dihydrobenzene-1,2-diol/chlorobenzene dihydrodiol dehydrogenase: hcaB (Bpet3742).
Phenylacetonitrile => 2-Phenylacetamide. Phenylacetonitrile + H2O <=> 2-Phenylacetamide (R07854, EC 4.2.1.84). Catalysed by nitrile hydratase subunit alpha: nthA; nitrile hydratase subunit beta: nthB.
2-Phenylacetamide => Phenylacetic acid. 2-Phenylacetamide + H2O <=> Phenylacetic acid + Ammonia (R02540, EC 3.5.1.4). Catalysed by amidase: Bpet0288, Bpet3846.

The pathway described above: Styrene degradation - Bordetella petrii
KEGG pathway bpt00643
Class: Metabolism > Xenobiotics biodegradation and metabolism
